Organism: Mus musculus (translated from human by orthology)

Regulation collected from pathway and interaction resources:
Ar (Androgen receptor) regulates transcription of [this gene product] [HTRIdb; PMID 20610535]
Binding partners, no direction known: Kash5 [HuRI, IntAct; PMID 25416956, 32296183]

Target: Jagn1
Identifier: Q5XKN4
Protein name: Protein jagunal homolog 1